Clusters of the STRING functional association network
Organism: Brachypodium distachyon

ER membrane insertion complex: LOC100823964, A0A0Q3HWW1, A0A2K2CUG9, I1I2N5_BRADI, I1J3S1_BRADI
Microtubule motor activity, and Microtubule associated protein (MAP65/ASE1 family): LOC100829728, LOC100842573, LOC100828276, A0A0Q3FWZ0, LOC100824076, LOC100841431, A0A0Q3GNR9, LOC100832991, LOC100833292, A0A0Q3HH95, LOC100834164, A0A0Q3IDA1, LOC100824732, LOC100845279, LOC100846194, LOC100831052, LOC100843844, LOC100828670, LOC100834389, LOC100844134, LOC100832207, A0A0Q3RMW0, A0A2K2CJF5, A0A2K2CSJ5, A0A2K2D2P3, A0A2K2D7K4, A0A2K2D875, A0A2K2DD58, LOC100843836, I1GMU0_BRADI, I1GN34_BRADI, I1GP32_BRADI, I1GQI7_BRADI, I1GUF0_BRADI, I1GXC8_BRADI, I1GYS5_BRADI, I1H7N1_BRADI, I1HIR4_BRADI, I1HJG8_BRADI, I1HJN9_BRADI, I1HMH1_BRADI, I1HP81_BRADI, I1HPK6_BRADI, I1HQH0_BRADI, I1I5B0_BRADI, I1I9G9_BRADI, I1IC23_BRADI, I1IDA3_BRADI, I1IDR0_BRADI, I1IEN2_BRADI, I1IGE1_BRADI, I1IL36_BRADI, I1IQM0_BRADI, I1IVB7_BRADI, I1IYV6_BRADI, I1IZ16_BRADI, I1J265_BRADI
Kinesin motor, catalytic domain. ATPase., and Microtubule associated protein (MAP65/ASE1 family): LOC100829728, LOC100842573, A0A0Q3FWZ0, LOC100824076, LOC100841431, A0A0Q3GNR9, LOC100832991, LOC100833292, A0A0Q3HH95, LOC100834164, A0A0Q3IDA1, LOC100824732, LOC100845279, LOC100846194, LOC100831052, LOC100843844, LOC100828670, LOC100834389, LOC100844134, A0A2K2CSJ5, A0A2K2D2P3, A0A2K2D7K4, A0A2K2D875, A0A2K2DD58, LOC100843836, I1GMU0_BRADI, I1GN34_BRADI, I1GP32_BRADI, I1GQI7_BRADI, I1GUF0_BRADI, I1GXC8_BRADI, I1GYS5_BRADI, I1H7N1_BRADI, I1HIR4_BRADI, I1HJG8_BRADI, I1HJN9_BRADI, I1HMH1_BRADI, I1HP81_BRADI, I1HPK6_BRADI, I1HQH0_BRADI, I1I5B0_BRADI, I1I9G9_BRADI, I1IDA3_BRADI, I1IDR0_BRADI, I1IEN2_BRADI, I1IGE1_BRADI, I1IL36_BRADI, I1IQM0_BRADI, I1IVB7_BRADI, I1IYV6_BRADI, I1IZ16_BRADI, I1J265_BRADI
Mixed, incl. Microtubule associated protein (MAP65/ASE1 family), and NMS complex: LOC100829728, A0A0Q3FWZ0, LOC100824076, LOC100841431, A0A0Q3GNR9, LOC100832991, A0A0Q3HH95, A0A0Q3IDA1, LOC100824732, LOC100845279, LOC100846194, LOC100831052, LOC100843844, LOC100828670, LOC100834389, LOC100844134, A0A2K2D7K4, A0A2K2D875, A0A2K2DD58, I1GN34_BRADI, I1GP32_BRADI, I1GUF0_BRADI, I1GXC8_BRADI, I1GYS5_BRADI, I1HJG8_BRADI, I1HMH1_BRADI, I1HPK6_BRADI, I1HQH0_BRADI, I1I9G9_BRADI, I1IDA3_BRADI, I1IGE1_BRADI, I1IL36_BRADI, I1IQM0_BRADI, I1IVB7_BRADI, I1IYV6_BRADI, I1IZ16_BRADI
Mixed, incl. NMS complex, and Spindle elongation: LOC100829728, A0A0Q3FWZ0, LOC100824076, LOC100841431, A0A0Q3GNR9, LOC100832991, A0A0Q3HH95, A0A0Q3IDA1, LOC100824732, LOC100846194, LOC100831052, LOC100843844, LOC100828670, LOC100844134, A0A2K2D7K4, A0A2K2D875, A0A2K2DD58, I1GP32_BRADI, I1GUF0_BRADI, I1GXC8_BRADI, I1HJG8_BRADI, I1HMH1_BRADI, I1HPK6_BRADI, I1HQH0_BRADI, I1I9G9_BRADI, I1IGE1_BRADI, I1IL36_BRADI, I1IQM0_BRADI, I1IVB7_BRADI, I1IYV6_BRADI, I1IZ16_BRADI
Mixed, incl. NMS complex, and Spindle elongation: LOC100829728, A0A0Q3FWZ0, LOC100824076, LOC100841431, A0A0Q3GNR9, LOC100832991, A0A0Q3IDA1, LOC100824732, LOC100846194, LOC100843844, LOC100828670, LOC100844134, A0A2K2D875, A0A2K2DD58, I1GP32_BRADI, I1GUF0_BRADI, I1GXC8_BRADI, I1HJG8_BRADI, I1HMH1_BRADI, I1HPK6_BRADI, I1I9G9_BRADI, I1IVB7_BRADI, I1IYV6_BRADI, I1IZ16_BRADI
Mixed, incl. NMS complex, and Spindle elongation: LOC100829728, A0A0Q3FWZ0, LOC100824076, LOC100841431, A0A0Q3GNR9, LOC100832991, A0A0Q3IDA1, LOC100846194, LOC100843844, LOC100828670, A0A2K2DD58, I1GP32_BRADI, I1GUF0_BRADI, I1GXC8_BRADI, I1HMH1_BRADI, I1HPK6_BRADI, I1IVB7_BRADI, I1IYV6_BRADI, I1IZ16_BRADI
NMS complex, and Meiotic cell cycle checkpoint signaling: LOC100829728, A0A0Q3FWZ0, LOC100824076, LOC100841431, A0A0Q3GNR9, LOC100832991, A0A0Q3IDA1, LOC100843844, A0A2K2DD58, I1GP32_BRADI, I1IYV6_BRADI, I1IZ16_BRADI
NMS complex: LOC100829728, A0A0Q3FWZ0, LOC100824076, LOC100841431, A0A0Q3GNR9, LOC100843844
Kinesin complex: LOC100833292, LOC100834164, LOC100843836, I1GQI7_BRADI, I1HIR4_BRADI, I1HJN9_BRADI, I1HP81_BRADI, I1IDR0_BRADI, I1IEN2_BRADI, I1J265_BRADI
Kinesin complex: LOC100833292, I1HJN9_BRADI, I1IDR0_BRADI, I1IEN2_BRADI, I1J265_BRADI
Kinesin-like protein, and BTB/POZ domain-containing protein POB1-like: LOC100845930, LOC100822754, A0A0Q3GMK8, LOC100832573, LOC100826160, LOC100840492, A0A0Q3J2Y4, LOC100821178, LOC100824014, LOC100834075, LOC100824487, LOC100826701, LOC100834039, LOC100826059, A0A2K2D5V8, LOC100825149, A0A2K2DNF2, A0A2K2DRZ5, LOC100824943, I1GP41_BRADI, I1H6B5_BRADI, I1H766_BRADI, I1HDA9_BRADI, I1HFW2_BRADI, I1HHH3_BRADI, I1HRG5_BRADI, I1I3A1_BRADI, I1IE12_BRADI, I1IF41_BRADI, I1IR77_BRADI
Mixed, incl. BTB/POZ domain-containing protein POB1-like, and Calponin homology domain: LOC100845930, A0A0Q3GMK8, LOC100832573, LOC100826160, A0A0Q3J2Y4, LOC100824014, LOC100824487, LOC100826701, LOC100826059, A0A2K2D5V8, LOC100825149, A0A2K2DNF2, I1GP41_BRADI, I1H6B5_BRADI, I1H766_BRADI, I1HDA9_BRADI, I1HFW2_BRADI, I1HHH3_BRADI, I1HRG5_BRADI, I1I3A1_BRADI, I1IF41_BRADI, I1IR77_BRADI
Mixed, incl. BTB/POZ domain-containing protein POB1-like, and TPR repeat-containing thioredoxin TTL1-4: A0A0Q3GMK8, LOC100832573, A0A0Q3J2Y4, LOC100824014, LOC100824487, LOC100826701, LOC100826059, A0A2K2D5V8, LOC100825149, A0A2K2DNF2, I1H766_BRADI, I1HDA9_BRADI, I1HFW2_BRADI, I1HHH3_BRADI, I1HRG5_BRADI, I1IF41_BRADI
Mixed, incl. BTB/POZ domain-containing protein POB1-like, and TPR repeat-containing thioredoxin TTL1-4: A0A0Q3J2Y4, LOC100824014, LOC100826059, A0A2K2D5V8, LOC100825149, A0A2K2DNF2, I1H766_BRADI, I1HFW2_BRADI
Alpha-L-arabinofuranosidase C-terminus, and Plus-end-directed microtubule motor activity: LOC100822754, LOC100840492, LOC100821178, LOC100834075, LOC100834039, A0A2K2DRZ5, I1IE12_BRADI
Polymerase switching, and Error-prone translesion synthesis: LOC100841258, LOC104583826, LOC100829986, LOC100843632, LOC100831516, LOC100820871, LOC100843366, LOC100828214, LOC100822445, A0A0Q3LLI0, LOC100840820, A0A0Q3PTA6, LOC100829409, LOC100828584, A0A2K2CP30, A0A2K2CTI5, LOC100838825, I1GL73_BRADI, I1GME4_BRADI, I1GQA8_BRADI, I1H5K4_BRADI, I1H759_BRADI, I1H779_BRADI, I1HH26_BRADI, I1HHB0_BRADI, I1HR82_BRADI, I1HRR6_BRADI, I1I082_BRADI, I1I0K7_BRADI, I1I6E8_BRADI, I1I9I1_BRADI, I1IDN4_BRADI, I1IEN4_BRADI, I1IJ57_BRADI, I1IP85_BRADI, I1IP87_BRADI, I1IT16_BRADI, I1ITD1_BRADI, I1ITL4_BRADI, I1ITY1_BRADI, I1IX32_BRADI, I1IYY8_BRADI, I1IZX1_BRADI, I1J0Q5_BRADI
Polymerase switching, and Error-prone translesion synthesis: LOC100841258, LOC104583826, LOC100843632, LOC100831516, LOC100820871, LOC100843366, LOC100828214, LOC100822445, A0A0Q3LLI0, LOC100840820, A0A0Q3PTA6, LOC100829409, A0A2K2CP30, A0A2K2CTI5, LOC100838825, I1GL73_BRADI, I1GME4_BRADI, I1GQA8_BRADI, I1H5K4_BRADI, I1H779_BRADI, I1HH26_BRADI, I1HHB0_BRADI, I1HR82_BRADI, I1HRR6_BRADI, I1I082_BRADI, I1I0K7_BRADI, I1I6E8_BRADI, I1I9I1_BRADI, I1IDN4_BRADI, I1IEN4_BRADI, I1IJ57_BRADI, I1IT16_BRADI, I1ITD1_BRADI, I1ITL4_BRADI, I1ITY1_BRADI, I1IX32_BRADI, I1IYY8_BRADI, I1IZX1_BRADI, I1J0Q5_BRADI
Polymerase switching, and Epsilon DNA polymerase complex: LOC100841258, LOC104583826, LOC100820871, LOC100843366, LOC100828214, LOC100822445, A0A0Q3LLI0, LOC100840820, A0A0Q3PTA6, LOC100829409, A0A2K2CP30, A0A2K2CTI5, I1GL73_BRADI, I1GME4_BRADI, I1H5K4_BRADI, I1H779_BRADI, I1HH26_BRADI, I1HHB0_BRADI, I1HR82_BRADI, I1I0K7_BRADI, I1I6E8_BRADI, I1I9I1_BRADI, I1IDN4_BRADI, I1IEN4_BRADI, I1IT16_BRADI, I1ITD1_BRADI, I1ITL4_BRADI, I1ITY1_BRADI, I1IX32_BRADI, I1IYY8_BRADI, I1IZX1_BRADI, I1J0Q5_BRADI
DNA replication initiation, and Polymerase switching: LOC104583826, LOC100843366, LOC100828214, A0A0Q3LLI0, LOC100840820, A0A0Q3PTA6, LOC100829409, A0A2K2CTI5, I1GL73_BRADI, I1H779_BRADI, I1HH26_BRADI, I1HHB0_BRADI, I1I9I1_BRADI, I1IDN4_BRADI, I1IT16_BRADI, I1ITD1_BRADI, I1ITL4_BRADI, I1IX32_BRADI, I1IYY8_BRADI
DNA replication initiation, and DNA polymerase III, gamma subunit, domain III: LOC104583826, LOC100828214, A0A0Q3LLI0, LOC100840820, A0A0Q3PTA6, LOC100829409, I1H779_BRADI, I1HHB0_BRADI, I1I9I1_BRADI, I1IT16_BRADI, I1ITD1_BRADI, I1ITL4_BRADI, I1IX32_BRADI
DNA replication initiation: LOC100828214, A0A0Q3LLI0, LOC100840820, LOC100829409, I1IT16_BRADI, I1ITD1_BRADI, I1IX32_BRADI
Flap endonuclease 1, and PCNA complex: LOC100843366, A0A2K2CTI5, I1GL73_BRADI, I1HH26_BRADI, I1IDN4_BRADI
DNA replication factor C complex, and Checkpoint clamp complex: LOC100841258, LOC100820871, I1GME4_BRADI, I1H5K4_BRADI, I1I0K7_BRADI, I1I6E8_BRADI, I1IEN4_BRADI, I1ITY1_BRADI, I1IZX1_BRADI, I1J0Q5_BRADI
Replication factor C, C-terminal, and Checkpoint protein Rad17/Rad24: LOC100820871, I1I6E8_BRADI, I1IEN4_BRADI, I1IZX1_BRADI, I1J0Q5_BRADI
UmuC domain, and Cellular response to UV-C: LOC100843632, LOC100831516, LOC100838825, I1GQA8_BRADI, I1HRR6_BRADI
Ctf18 RFC-like complex, and Establishment of sister chromatid cohesion: LOC100829986, LOC100828584, I1H759_BRADI, I1IP85_BRADI, I1IP87_BRADI
Mixed, incl. DNA replication initiation, and Replication fork arrest: LOC100845634, LOC100846668, A0A0Q3I5L8, LOC100823556, A0A2K2D4J9, A0A2K2DG26, I1GN27_BRADI, I1GS27_BRADI, I1GV38_BRADI, I1GW33_BRADI, I1H088_BRADI, I1H7M0_BRADI, I1H8W9_BRADI, I1HCC1_BRADI, I1HH24_BRADI, I1HIG0_BRADI, I1HIL9_BRADI, I1HKQ4_BRADI, I1HMH4_BRADI, I1HNE4_BRADI, I1HQF8_BRADI, I1HU22_BRADI, I1HVQ3_BRADI, I1I2H9_BRADI, I1I4Y9_BRADI, I1I5A6_BRADI, I1I676_BRADI, I1IDH7_BRADI, I1IHI9_BRADI, I1II34_BRADI, I1ILT0_BRADI, I1IM39_BRADI, I1ISA8_BRADI, I1IUV4_BRADI, I1IVK3_BRADI, I1J3A0_BRADI
Activation of the pre-replicative complex: LOC100845634, LOC100846668, A0A2K2DG26, I1GN27_BRADI, I1GS27_BRADI, I1H088_BRADI, I1H8W9_BRADI, I1HCC1_BRADI, I1HIG0_BRADI, I1HIL9_BRADI, I1HKQ4_BRADI, I1HMH4_BRADI, I1HNE4_BRADI, I1HQF8_BRADI, I1I4Y9_BRADI, I1I5A6_BRADI, I1I676_BRADI, I1IDH7_BRADI, I1IHI9_BRADI, I1ILT0_BRADI, I1IM39_BRADI, I1ISA8_BRADI, I1IUV4_BRADI, I1IVK3_BRADI
MCM domain, and CDC6 association with the ORC:origin complex: LOC100845634, LOC100846668, A0A2K2DG26, I1GN27_BRADI, I1GS27_BRADI, I1H088_BRADI, I1H8W9_BRADI, I1HIG0_BRADI, I1HIL9_BRADI, I1HKQ4_BRADI, I1HNE4_BRADI, I1HQF8_BRADI, I1I4Y9_BRADI, I1I676_BRADI, I1IDH7_BRADI, I1IHI9_BRADI, I1ILT0_BRADI, I1ISA8_BRADI, I1IUV4_BRADI
CDC6 association with the ORC:origin complex, and MCM N-terminal domain: LOC100845634, A0A2K2DG26, I1GN27_BRADI, I1GS27_BRADI, I1H088_BRADI, I1H8W9_BRADI, I1HIG0_BRADI, I1HKQ4_BRADI, I1HNE4_BRADI, I1HQF8_BRADI, I1I4Y9_BRADI, I1IDH7_BRADI, I1IHI9_BRADI, I1ILT0_BRADI
MCM N-terminal domain, and AAA lid domain: A0A2K2DG26, I1H088_BRADI, I1HKQ4_BRADI, I1HNE4_BRADI, I1IDH7_BRADI, I1IHI9_BRADI
Origin recognition complex: LOC100845634, I1GN27_BRADI, I1GS27_BRADI, I1H8W9_BRADI, I1HQF8_BRADI
MCM domain, and DNA replication preinitiation complex assembly: LOC100846668, I1HIL9_BRADI, I1I676_BRADI, I1ISA8_BRADI, I1IUV4_BRADI
GINS complex, and Replication fork arrest: A0A0Q3I5L8, LOC100823556, I1GV38_BRADI, I1GW33_BRADI, I1H7M0_BRADI, I1HH24_BRADI, I1HU22_BRADI, I1HVQ3_BRADI, I1I2H9_BRADI, I1II34_BRADI, I1J3A0_BRADI
GINS complex, and Mitotic DNA replication initiation: A0A0Q3I5L8, I1HH24_BRADI, I1HU22_BRADI, I1HVQ3_BRADI, I1I2H9_BRADI, I1II34_BRADI
Replisome, and Domain of unknown function DUF223: A0A0Q3IS59, A0A0Q3JAV3, LOC100837028, LOC104582639, A0A0Q3L5P0, A0A2K2CG45, LOC100827521, LOC106866169, A0A2K2DCQ3, A0A2K2DG14, A0A2K2DV19, I1H840_BRADI, I1H846_BRADI, I1HA74_BRADI, I1HDQ6_BRADI, I1HDZ6_BRADI, I1HE67_BRADI, I1HMV3_BRADI, I1HV96_BRADI, I1I197_BRADI, I1I965_BRADI, I1IBU9_BRADI, I1IEM1_BRADI, I1IFN7_BRADI, I1IRX3_BRADI
Replisome, and Domain of unknown function DUF223: A0A0Q3IS59, A0A0Q3JAV3, LOC104582639, A0A0Q3L5P0, LOC100827521, A0A2K2DCQ3, A0A2K2DG14, A0A2K2DV19, I1H840_BRADI, I1H846_BRADI, I1HA74_BRADI, I1HV96_BRADI, I1I197_BRADI, I1I965_BRADI, I1IEM1_BRADI, I1IRX3_BRADI
Delta DNA polymerase complex, and Replication factor-A C terminal domain: A0A0Q3IS59, LOC100827521, A0A2K2DCQ3, I1H840_BRADI, I1H846_BRADI, I1HA74_BRADI, I1I197_BRADI, I1I965_BRADI, I1IEM1_BRADI, I1IRX3_BRADI
Delta DNA polymerase complex: A0A0Q3IS59, LOC100827521, I1HA74_BRADI, I1I197_BRADI, I1IRX3_BRADI
